UDP-alpha-D-xylose biosynthesis in Cupriavidus gilardii J11

Class: Nucleotide-sugar biosynthesis. Proteins placed by automatic annotation (unreviewed entries).

Other members. Genes: L602_002900000240 (A0A562BFZ1)
